EMBL GEMs Actinomyces ruminicola KPR 7B, a genome-scale metabolic model of Actinomyces ruminicola KPR 7B: subsystems with one or two reactions
The model file names no subsystems; reactions are grouped by the subsystem or pathway that their identifiers have in BiGG, VMH, KEGG or MetaCyc, so a group may be only a fragment of its pathway.

Glycolysis
1. Dehydrogluconokinase, EC 2.7.1.13
   ATP + 2 H+ + 2-Dehydro-D-gluconate → ADP + 6-Phospho-2-dehydro-D-gluconate  (cytosol)
   Genes: WP_092610696.1
2. Phosphogluconate 2 dehydrogenase, EC 1.1.1.43
   NADPH + 6-Phospho-2-dehydro-D-gluconate ⇌ 6-Phospho-D-gluconate + 2 H+ + NADP+  (cytosol)
   Genes: WP_092610507.1

Aromatic Acid Breakdown
1. HPA permease
   H+ [periplasm] + 3 Hydroxyphenylacetic acid [periplasm] → H+ [cytosol] + 3 Hydroxyphenylacetic acid [cytosol]
   Genes: WP_092606781.1
2. HPA monooxygenase, EC 1.14.14.9
   H+ + NADH + O2 + 3 Hydroxyphenylacetic acid → H2O + NAD+ + 3-4-Dihydroxyphenylacetate  (cytosol)
   Genes: WP_092609902.1 and WP_092610049.1

Tyrosine metabolism
1. 5 carboxymethyl 2 hydroxymuconate delta isomerase, EC 5.3.3.10
   5-Carboxymethyl-2-hydroxymuconate → 5-Carboxy-2-oxohept-3-enedioate  (cytosol)
2. 2-hydroxyhepta-2,4-diene-1,7-dioate isomerase
   2-Hydroxyhepta-2-4-dienedioate ⇌ 2-Oxohept-3-ene-1,7-dioate  (cytosol)
   Genes: WP_092608573.1

Aminosugars metabolism
1. Phosphoacetylglucosamine mutase, EC 5.4.2.3
   N-Acetyl-D-glucosamine 6-phosphate ⇌ N-Acetyl-D-glucosamine 1-phosphate  (cytosol)
   Genes: WP_092607965.1

Propanoate metabolism
1. Acetyl-CoA synthase (propionate), EC 6.2.1.17
   ATP + CoA + Propionate (n-C3:0) → AMP + Propanoyl-CoA + Diphosphate  (cytosol)
2. Propionyl-CoA carboxylase, EC 6.4.1.3
   ATP + Bicarbonate + Propanoyl-CoA → ADP + H+ + (S)-Methylmalonyl-CoA + Phosphate  (cytosol)
   Genes: WP_092609055.1

Pyruvate Met
1. Acylphosphatase (2), EC 3.6.1.7
   Acetyl phosphate + H2O → Acetate + H+ + Phosphate  (cytosol)
   Genes: WP_092612034.1

Nucleotide Metabolism
1. Adenylate kinase (Inorganic triphosphate), EC 2.7.4.3
   AMP + Inorganic triphosphate ⇌ ADP + Diphosphate  (cytosol)
   Genes: WP_092607981.1
2. 5-Methylcytosine aminohydrolase, EC 3.5.4.1
   H+ + H2O + 5-Methylcytosine ⇌ Ammonium + Thymine  (cytosol)
   Genes: WP_092612445.1

Transport of unknown mechanism
1. Acetamide transport, extracellular
   Acetamide [extracellular space] ⇌ Acetamide [cytosol]

IMP Biosynthesis
1. Phosphoribosylaminoimidazole carboxylase, EC 4.1.1.21
   5-amino-1-(5-phospho-D-ribosyl)imidazole + CO2 ⇌ 5-amino-1-(5-phospho-D-ribosyl)imidazole-4-carboxylate + H+  (cytosol)
   Genes: WP_092607573.1 and WP_092608031.1

TCA cycle
1. Pyruvate dehydrogenase (dihydrolipoamide dehydrogenase) reversible, EC 1.8.1.4
   NAD+ + Dihydrolipoamide → H+ + NADH + Lipoamide  (cytosol)
   Genes: WP_092611499.1
2. Oxoglutarate dehydrogenase (lipoamide), EC 1.2.4.2
   2-Oxoglutarate + H+ + Lipoamide ⇌ CO2 + S Succinyldihydrolipoamide  (cytosol)

Amino Acid Metabolism
1. L-alanine dehydrogenase, EC 1.4.1.1
   L-Alanine + H2O + NAD+ → H+ + NADH + Ammonium + Pyruvate  (cytosol)
   Genes: WP_092607591.1
2. Ornithine transacetylase, EC 2.3.1.35
   N2-Acetyl-L-ornithine + L-Glutamate ⇌ N-Acetyl-L-glutamate + Ornithine  (cytosol)
   Genes: WP_092608127.1

Glycerolipid metabolism
1. Alcohol dehydrogenase  glycerol  NADP, EC 1.1.1.72
   D-Glyceraldehyde + H+ + NADPH → Glycerol + NADP+  (cytosol)
   Genes: WP_092536339.1 or WP_092607819.1
2. Dihydroxyacetone kinase, EC 2.7.1.29
   ATP + Dihydroxyacetone → ADP + Dihydroxyacetone phosphate + H+  (cytosol)
   Genes: WP_092612963.1 or WP_092612969.1

Redox Metabolism
1. Aldehyde dehydrogenase  formaldehyde  NAD, EC 1.2.1.46
   Formaldehyde + H2O + NAD+ → Formate + 2 H+ + NADH  (cytosol)
   Genes: WP_092610491.1
2. CYTBD2
   2 H+ [cytosol] + Menaquinol 8 [cytosol] + 0.5 O2 [cytosol] → H2O [cytosol] + Menaquinone 8 [cytosol] + 2 H+ [extracellular space]
   Genes: WP_092610257.1 and WP_092610260.1 and WP_092610263.1 and WP_092610265.1

Other Amino Acid Metabolism
1. Amidase, EC 3.5.1.4
   H2O + Acetamide → Acetate + Ammonium  (cytosol)
   Genes: WP_092536698.1

Ubiquinone Biosynthesis
1. S-adenosylmethione:2-demthylmenaquinone methyltransferase (menaquinone 8)
   2-Demethylmenaquinone 8 + S-Adenosyl-L-methionine + H+ → S-Adenosyl-L-homocysteine + Menaquinol 8  (cytosol)
   Genes: WP_092607629.1

beta-Alanine metabolism
1. B alanine pyruvate aminotransferase, EC 2.6.1.18
   Beta-Alanine + Pyruvate ⇌ L-Alanine + Malonate semialdehyde  (cytosol)

Aromatic Compound degradation
1. Benzoylsuccinyl-CoA thiolase
   CoA + 4 H+ + O-Succinylbenzoyl-CoA ⇌ Succinyl-CoA + Benzoyl-CoA  (cytosol)
2. Succinyl:benzoate CoA transferase
   4 H+ + Succinyl-CoA + Benzoate ⇌ Succinate + Benzoyl-CoA  (cytosol)

Butanoate metabolism
1. R R  butanediol dehydrogenase, EC 1.1.1.4
   NAD+ + R R 2 3 Butanediol ⇌ H+ + NADH + R Acetoin  (cytosol)
   Genes: WP_092610510.1
2. HCO3 equilibration reaction, EC 4.2.1.1
   CO2 + H2O ⇌ H+ + Bicarbonate  (cytosol)
   Genes: none (spontaneous)

Nitrogen metabolism
1. Carbamate kinase, EC 2.7.2.2
   ATP + CO2 + Ammonium ⇌ ADP + Carbamoyl phosphate + 2 H+  (cytosol)
   Genes: WP_092609537.1 or WP_092610135.1
2. Nitrite reductase (cytochrome) periplasmic
   8 H+ + Nitrite + 6 Periplasmic cytochromes c type - reduced → 2 H2O + Ammonium + 6 Periplasmic cytochromes c type oxidized  (periplasm)
   Genes: WP_092606918.1

Folate biosynthesis
1. Dihydroneopterin aldolase
   Dihydroneopterin → Glycolaldehyde + 2 Amino 4 hydroxy 6 hydroxymethyl 7 8 dihydropteridine  (cytosol)
2. PABB, EC 2.6.1.85
   Chorismate + Ammonium → 4-amino-4-deoxychorismate + H2O  (cytosol)

UTP/CTP de novo Synthesis
1. DHORD3, EC 1.3.3.1
   (S)-Dihydroorotate + Menaquinone 6 ⇌ Orotate + Menaquinol 6  (cytosol)
   Genes: WP_092535528.1

Riboflavin metabolism
1. GTP cyclohydrolase II
   GTP + 3 H2O → Formate + 2 H+ + Diphosphate + 2 5 Diamino 6 hydroxy 4 5 phosphoribosylamino pyrimidine  (cytosol)
   Genes: WP_092609675.1
2. Diaminohydroxyphosphoribosylaminopyrimidine deaminase
   H+ + H2O + 2 5 Diamino 6 hydroxy 4 5 phosphoribosylamino pyrimidine → 5-Amino-6-(5'-phosphoribosylamino)uracil + Ammonium  (cytosol)

Fatty Acid Degradation
1. Fatty acid  CoA ligase  tetradecanoate
   ATP + CoA + Tetradecanoate (n-C14:0) → AMP + Diphosphate + Tetradecanoyl-CoA (n-C14:0CoA)  (cytosol)
   Genes: WP_092608300.1

Fatty Acid Metabolism
1. FAS200
   3 H+ + Malonyl-CoA + 2 NADPH + Octadecanoate (n-C18:0) → CO2 + CoA + H2O + 2 NADP+ + Arachidic acid  (cytosol)

Fatty acid synthesis
1. Fatty acid biosynthesis (n-C20:0)
   3 H+ + Malonyl-[acyl-carrier protein] + 2 NADPH + Octadecanoyl-ACP (n-C18:0ACP) → Acyl carrier protein + CO2 + H2O + 2 NADP+ + Eicosanoyl-ACP (n-C20:0)  (cytosol)

Phosphate and sulfur
1. FmnRD dependent monooxygenase  methanesulfonate
   Methanesulfonate + O2 + Flavin mononucleotide reduced → Formaldehyde + FMN + H+ + H2O + Sulfite  (cytosol)

Energy Metabolism
1. Quinon:iron(III) oxidoreductase
   2 Fe3+ [extracellular space] + Ubiquinol [cytosol] → 2 Fe2+ [extracellular space] + 2 H+ [extracellular space] + Ubiquinone [cytosol]
2. Outer Membrane Cytochrome Periplasmic Cytochrome redox (electrons in)
   Outer Membrane Cytochrome c type reduced 1(low potential) [extracellular space] + Periplasmic cytochromes c type oxidized [periplasm] → Outer Membrane Cytochrome c type oxidized (low potential) [extracellular space] + Periplasmic cytochromes c type - reduced [periplasm]

Membrane bioenergetics
1. FMN reductase  NADPH dependent
   FMN + H+ + NADPH → NADP+ + Flavin mononucleotide reduced  (cytosol)
   Genes: WP_092606930.1

Glucan Metabolism
1. Glucan hydrolysis by beta-1,4- and beta-1,3 glucosidase
   3 H2O + Beta-1,3/1,4-glucan (Barley, n=4, Glc beta1->3,4 Glc) → 4 D-Glucose  (cytosol)
   Genes: WP_092609710.1 or WP_092611985.1
2. Glucan hydrolysis by beta-1,4- and beta-1,3 glucosidase
   5 H2O + Beta-1,3/1,4-glucan (Barley, n=6, Glc beta1->3,4 Glc) → 6 D-Glucose  (cytosol)
   Genes: WP_092609710.1 or WP_092611985.1

Putative Transporters
1. 4-aminobutyrate/glutamate antiport
   4-Aminobutanoate [cytosol] + L-Glutamate [extracellular space] ⇌ L-Glutamate [cytosol] + 4-Aminobutanoate [extracellular space]
   Genes: WP_092611156.1

Glyoxylate Metabolism
1. Glycerate kinase, EC 2.7.1.31
   ATP + (R)-Glycerate → 3-Phospho-D-glycerate + ADP + H+  (cytosol)
   Genes: WP_092609939.1 or WP_092610398.1

Glycine, serine, alanine, and threonine metabolism
1. HSDx, EC 1.1.1.3
   L-Homoserine + NAD+ ⇌ L-Aspartate 4-semialdehyde + H+ + NADH  (cytosol)
   Genes: WP_092611438.1
2. L-allo-Threonine Aldolase, EC 4.1.2.5
   L-Allo-threonine → Acetaldehyde + Glycine  (cytosol)

Laminarine Metabolism
1. Laminaribiase
   H2O + Laminaribiose → 2 D-Glucose  (cytosol)
   Genes: WP_092609710.1 or WP_092611985.1

Inositol phosphate metabolism
1. Myo Inositol 1 phosphate synthase, EC 5.5.1.4
   D-Glucose 6-phosphate → 1D-myo-Inositol 1-phosphate  (cytosol)
   Genes: WP_092608157.1 or WP_092610495.1

Inositol Metabolism
1. Methylmalonate-semialdehyde dehydrogenase (malonic semialdehyde), EC 1.2.1.27
   CoA + Malonate semialdehyde + NAD+ → Acetyl-CoA + CO2 + NADH  (cytosol)
   Genes: WP_092608074.1

Sugar Metabolism
1. MOTS
   Maltoheptaose → Maltooligosyltrehalose  (cytosol)
   Genes: WP_092611520.1
2. MOTH
   H2O + Maltooligosyltrehalose → Maltopentaose + Trehalose  (cytosol)

NAD Metabolism
1. Nicotinate-mononucleotide adenylyltransferase, EC 6.3.5.1
   ATP + Deamino-NAD+ + L-Glutamine + H2O → AMP + L-Glutamate + H+ + NAD+ + Diphosphate  (cytosol)
   Genes: WP_092607106.1
2. Nicotinamide ribonucleotide phosphohydrolase, EC 3.1.3.5
   H2O + NMN → Phosphate + N Ribosylnicotinamide C11H15N2O5  (cytosol)

Nicotinate and nicotinamide metabolism
1. NAPRTase, EC 2.4.2.11
   H+ + Nicotinate + 5-Phospho-alpha-D-ribose 1-diphosphate → Nicotinate D-ribonucleotide + Diphosphate  (cytosol)
   Genes: WP_092612571.1

Purine metabolism
1. Nucleoside diphosphate kinase  ATPIDP, EC 2.7.4.6
   ATP + IDP → ADP + ITP  (cytosol)
   Genes: WP_092608447.1

Biomass and maintenance functions
1. Nucleoside-triphosphatase (ATP), EC 3.6.4.9
   ATP + H2O → ADP + H+ + Phosphate  (cytosol)
   Genes: WP_092533877.1 or WP_092610132.1 or WP_092610180.1
2. ATP maintenance requirement, EC 3.6.1.15, 3.6.1.3, 3.6.1.5
   ATP + H2O → ADP + H+ + Phosphate  (cytosol)
   Genes: none (spontaneous)

Respiration
1. Polyphosphate kinase
   ATP + Diphosphate → ADP + Inorganic triphosphate  (cytosol)
   Genes: WP_092610908.1 or WP_092612852.1
2. Polyphosphate kinase
   ATP + Phosphate → ADP + Diphosphate  (cytosol)
   Genes: WP_092610908.1

CoA Biosynthesis
1. 4'-Phosphopantothenate:L-cysteine ligase, EC 6.3.2.5
   D-4'-Phosphopantothenate + ATP + L-Cysteine → N-((R)-4-Phosphopantothenoyl)-L-cysteine + AMP + H+ + Diphosphate  (cytosol)
   Genes: WP_092609077.1

ATP-driven transport
1. Raffinose transport via ABC system (import)
   ATP [cytosol] + H2O [cytosol] + Raffinose [extracellular space] → ADP [cytosol] + H+ [cytosol] + Phosphate [cytosol] + Raffinose [cytosol]

Raffinose Metabolism
1. Raffinose hydrolyzing enzyme, EC 3.2.1.26
   H2O + Raffinose → D-Fructose + Melibiose  (cytosol)
   Genes: WP_092536032.1 or WP_092609907.1 or WP_092611063.1

Alternate Carbon source
1. Raffinose hydrolase, EC 3.2.1.26
   H2O + Raffinose → D-Fructose + Melibiose  (periplasm)
   Genes: WP_092611063.1

Pentose and glucuronate interconversions
1. Ribitol transport in via proton symporter
   H+ [extracellular space] + Ribitol [extracellular space] → H+ [cytosol] + Ribitol [cytosol]
   Genes: WP_092606554.1
2. Ribitol dehydrogenase, EC 1.1.1.56
   NAD+ + Ribitol ⇌ H+ + NADH + D-Ribulose  (cytosol)
   Genes: WP_092611875.1

Secondary transporters
1. D sorbitol transport in via proton symport
   H+ [extracellular space] + D-Sorbitol [extracellular space] → H+ [cytosol] + D-Sorbitol [cytosol]
   Genes: WP_092609451.1

Cofactor Metabolism
1. SHCHCS
   Isochorismate + Succinic semialdehyde → 2-Succinyl-6-hydroxy-2,4-cyclohexadiene-1-carboxylate + Pyruvate  (cytosol)
   Genes: WP_092611123.1

Amino acids and related molecules
1. O succinylhomoserine lyase  methanethiol, EC 4.2.99.9
   O-Succinyl-L-homoserine + Methanethiol → H+ + L-Methionine + Succinate  (cytosol)
   Genes: WP_092610675.1

Alanine, aspartate and glutamate metabolism
1. Serine-pyruvate aminotransferase, EC 2.6.1.51
   Pyruvate + L-Serine ⇌ L-Alanine + Hydroxypyruvate  (cytosol)

Oxidoreduction of electron transfer metabolites
1. Succinyl-coA reductase (NADPH), EC 1.2.1.76
   H+ + NADPH + Succinyl-CoA ⇌ CoA + NADP+ + Succinic semialdehyde  (cytosol)

FUM transport
1. Succinate:fumarate antiporter
   Succinate [cytosol] + Fumarate [extracellular space] ⇌ Fumarate [cytosol] + Succinate [extracellular space]
   Genes: WP_092610984.1

Lipopolysaccharide biosynthesis
1. DTDP-4-dehydrorhamnose reductase, EC 1.1.1.133
   DTDP-L-rhamnose + NADP+ ⇌ DTDP-4-dehydro-6-deoxy-L-mannose + H+ + NADPH  (cytosol)
   Genes: WP_092611795.1

Cofactor and Prosthetic Group Metabolism
1. Hydrogen peroxide reductase (thioredoxin), EC 1.11.1.16
   Hydrogen peroxide + Reduced thioredoxin → 2 H2O + Oxidized thioredoxin  (cytosol)
   Genes: WP_092607369.1 and WP_092608603.1

Thiamine metabolism
1. Thiaminase, EC 3.5.99.2
   H2O + Thiamin → 4-Amino-5-hydroxymethyl-2-methylpyrimidine + 4-Methyl-5-(2-hydroxyethyl)-thiazole + H+  (cytosol)

Tryptophan metabolism
1. Tryptophan transaminase, EC 2.6.1.27
   2-Oxoglutarate + L-Tryptophan ⇌ L-Glutamate + Indolepyruvate  (cytosol)
   Genes: WP_092611010.1 or WP_092613117.1

Aminosugar metabolism
1. UDP-N-acetyl-D-glucosamine 2-epimerase (Hydrolysis), EC 5.1.3.7
   H2O + UDP-N-acetyl-D-glucosamine → N-Acetyl-D-mannosamine + H+ + UDP  (cytosol)
   Genes: WP_092607550.1 or WP_092608626.1 or WP_092612553.1